Pyrimidine degradation in Venatoribacter cucullus ASxL5

Genome GCF_016132445.1 (Gammaproteobacteria); 7 of 7 orthologous groups present.

- SsuD, Pyrimidine monooxygenase RutA (COG2141; EC 1.14.99.46): GJQ55_RS11565 (WP_228345116.1, 334 aa)
- PncA, Ureidoacrylate amidohydrolase (COG1335; EC 3.5.1.110): GJQ55_RS07530 (WP_228344367.1, 178 aa)
- RidA, Enamine deaminase RidA (COG0251; EC 3.5.99.10): GJQ55_RS12795 (WP_228345353.1, 127 aa)
- NfnB, Malonic semialdehyde reductase (COG0778; EC 1.1.1.298): GJQ55_RS06045 (WP_228346615.1, 188 aa), GJQ55_RS08305 (WP_228344510.1, 220 aa)
- YdfG, 3-hydroxy acid dehydrogenase (COG4221; 1.1.1.298;EC 1.1.1.381): GJQ55_RS12485 (WP_228345293.1, 278 aa)
- RutF, NADH-flavin reductase (COG1853; EC 1.5.1.42): GJQ55_RS04870 (WP_228346386.1, 209 aa)
- UraA, Xanthine/uracil permease (COG2233): GJQ55_RS10065 (WP_228344833.1, 432 aa)
